2572089.3 (emmamglass/Bacterial_Pathogens_GENRE_Database): Alanine, aspartate and glutamate metabolism
Organism: TM7 phylum sp. oral taxon 952
3 reactions and 1 gene.
The model file names no subsystems; reactions are grouped by the subsystem or pathway that their identifiers have in BiGG, VMH, KEGG or MetaCyc, so a group may be only a fragment of its pathway.

1. GLUN, EC 3.5.1.2, 3.5.1.38, 6.3.5.4
   H2O + L-Glutamine -> NH3 + L-Glutamate  (cytosol)
   Genes: haxi:HAALTHF_04080n

2. L-Aspartate:ammonia ligase (AMP-forming), EC 6.3.1.1, 6.3.5.4
   ATP + NH3 + L-Aspartate -> PPi + AMP + 2 H+ + L-Asparagine  (cytosol)

3. L-Aspartate ammonia-lyase, EC 3.5.1.38, 4.3.1.1
   L-Aspartate <-> NH3 + Fumarate  (cytosol)